D-alanine biosynthesis in Chitinophaga oryziterrae

Class: Amino-acid biosynthesis. Proteins placed by automatic annotation (unreviewed entries).

Sub-pathway: D-alanine from L-alanine
Step 1 of 1: alanine racemase (EC 5.1.1.1). Genes: GO495_30660 (A0A6N8JLE0)
  L-alanine = D-alanine [RHEA:20249]
